Organism: Elizabethkingia argenteiflava. Proteins placed by automatic annotation (unreviewed entries).

Member: tRNA-guanosine(34) preQ1 transglycosylase (EC 2.4.2.29). Genes: tgt (GNY06_09905, A0A845PTW3)
  7-aminomethyl-7-carbaguanine + guanosine(34) in tRNA = 7-aminomethyl-7-carbaguanosine(34) in tRNA + guanine [RHEA:24104]
Member: epoxyqueuosine reductase (EC 1.17.99.6). Genes: queH (GNY06_01085, A0A845PPI8)
  epoxyqueuosine(34) in tRNA + AH2 = queuosine(34) in tRNA + A + H2O [RHEA:32159]

Pathway: tRNA-queuosine biosynthesis (trna modification) in Elizabethkingia argenteiflava.
